A KEGG organism pathway
Organism: Pteropus alecto (black flying fox) (Eukaryotes > Animals > Mammals > Chiroptera)
The steps and any description are KEGG's general ones. This genome's genes are matched to them by orthology.

## Genes
NGFR (102882941): tumor necrosis factor receptor superfamily member 16 [K02583]
102881105: membrane cofactor protein-like isoform X2 [K04007]
102895375: membrane cofactor protein-like [K04007]
102895643: membrane cofactor protein-like isoform X3 [K04007]
107196408: membrane cofactor protein-like [K04007]
CHRNA1 (102888197): acetylcholine receptor subunit alpha [K04803]
NCAM1 (102883823): neural cell adhesion molecule 1 [K06491]
NCAM2 (102897910): neural cell adhesion molecule 2 isoform X1 [K06491]
SLAMF1 (102881233): signaling lymphocytic activation molecule family member 1 [K06536]
NECTIN4 (102878057): poliovirus receptor-related 4 [K06593]
102879196: asialoglycoprotein receptor 1 isoform X1 [K10063]
NPC1 (102897473): Niemann-Pick C1 protein [K12385]
102893641: low affinity immunoglobulin gamma Fc receptor II-b [K12560]

The pathway described above: Virion - Ebolavirus, Lyssavirus and Morbillivirus - Pteropus alecto (black flying fox)
KEGG pathway pale03265
Class: Genetic Information Processing > Information processing in viruses
